A KEGG organism pathway
Organism: Rickettsia endosymbiont of Cimex lectularius (Prokaryotes > Bacteria > Alphaproteobacteria > Rickettsia)
Genes are placed on KEGG's reference pathway by orthology. The organism may not use every step.

Reaction sequence 1
1) Pyruvate + Thiamin diphosphate => 2-(alpha-Hydroxyethyl)thiamine diphosphate. Pyruvate + Thiamin diphosphate <=> 2-(alpha-Hydroxyethyl)thiamine diphosphate + CO2 (R00014, EC 1.2.4.1). Catalysed by pyruvate dehydrogenase E1 component subunit alpha: pdhA (LF884_01445); pyruvate dehydrogenase E1 component subunit beta: LF884_01450.
2) 2-(alpha-Hydroxyethyl)thiamine diphosphate + Enzyme N6-(lipoyl)lysine <=> [Dihydrolipoyllysine-residue acetyltransferase] S-acetyldihydrolipoyllysine + Thiamin diphosphate (R03270, EC 1.2.4.1). Catalysed by pyruvate dehydrogenase E1 component subunit alpha: pdhA; pyruvate dehydrogenase E1 component subunit beta: LF884_01450.
3) [Dihydrolipoyllysine-residue acetyltransferase] S-acetyldihydrolipoyllysine <=> Acetyl-CoA + Enzyme N6-(dihydrolipoyl)lysine. Acetyl-CoA + Enzyme N6-(dihydrolipoyl)lysine <=> CoA + [Dihydrolipoyllysine-residue acetyltransferase] S-acetyldihydrolipoyllysine (R02569, EC 2.3.1.12). Catalysed by pyruvate dehydrogenase E2 component (dihydrolipoyllysine-residue acetyltransferase): LF884_02935.
* Alternative to steps 1-3: Pyruvate => Acetyl-CoA. Pyruvate + CoA + NAD+ <=> Acetyl-CoA + CO2 + NADH + H+ (R00209, EC 1.2.1.104). Catalysed by pyruvate dehydrogenase E1 component subunit alpha: pdhA; pyruvate dehydrogenase E1 component subunit beta: LF884_01450; dihydrolipoyl dehydrogenase: lpdA (LF884_01665), lpdA (LF884_04740); pyruvate dehydrogenase E2 component (dihydrolipoyllysine-residue acetyltransferase): LF884_02935.
4) Enzyme N6-(dihydrolipoyl)lysine <=> Enzyme N6-(lipoyl)lysine. Enzyme N6-(dihydrolipoyl)lysine + NAD+ <=> Enzyme N6-(lipoyl)lysine + NADH + H+ (R07618, EC 1.8.1.4). Catalysed by dihydrolipoyl dehydrogenase: lpdA.

Reaction sequence 2
1) (S)-Malate <=> Pyruvate + CO2. (S)-Malate + NADP+ <=> Pyruvate + CO2 + NADPH + H+ (R00216, EC 1.1.1.40). Catalysed by malate dehydrogenase (oxaloacetate-decarboxylating)(NADP+): LF884_06680.
2) Pyruvate <=> Phosphoenolpyruvate. ATP + Pyruvate + Orthophosphate <=> AMP + Phosphoenolpyruvate + Diphosphate (R00206, EC 2.7.9.1). Catalysed by pyruvate, orthophosphate dikinase: ppdK (LF884_04780).

Further reactions
* Oxaloacetate <=> (S)-Malate. (S)-Malate + NAD+ <=> Oxaloacetate + NADH + H+ (R00342, EC 1.1.1.37). Catalysed by malate dehydrogenase: mdh (LF884_04960).
* Acetyl-CoA => Acetoacetyl-CoA. 2 Acetyl-CoA <=> CoA + Acetoacetyl-CoA (R00238, EC 2.3.1.9). Catalysed by acetyl-CoA C-acetyltransferase: LF884_01545.
* (S)-Malate <=> Fumarate. (S)-Malate <=> Fumarate + H2O (R01082, EC 4.2.1.2). Catalysed by fumarate hydratase, class II: fumC (LF884_04600).

Name of this pathway: Pyruvate metabolism - Rickettsia endosymbiont of Cimex lectularius
KEGG pathway rex00620
Class: Metabolism > Carbohydrate metabolism

Modules complete in this genome
* Pyruvate oxidation, pyruvate => acetyl-CoA (M00307)
* CAM (Crassulacean acid metabolism), light (M00169)
